# Ribosome - Erythrobacter mangrovi
KEGG pathway emv03010
Organism: Erythrobacter mangrovi (Prokaryotes > Bacteria > Alphaproteobacteria > Erythrobacter)
The steps and any description are KEGG's general ones. This genome's genes are matched to them by orthology.
Only part of this genome's gene assignments is listed here.
Class: Genetic Information Processing > Translation

Genes
HQR01_02835: 16S ribosomal RNA [K01977]
rplA (HQR01_12315): large subunit ribosomal protein L1 [K02863]
rplJ (HQR01_13155): large subunit ribosomal protein L10 [K02864]
rplK (HQR01_12320): large subunit ribosomal protein L11 [K02867]
rplM (HQR01_05555): large subunit ribosomal protein L13 [K02871]
rplN (HQR01_11485): large subunit ribosomal protein L14 [K02874]
rplP (HQR01_11500): large subunit ribosomal protein L16 [K02878]
rplQ (HQR01_11395): large subunit ribosomal protein L17 [K02879]
rplR (HQR01_11455): large subunit ribosomal protein L18 [K02881]
rplS (HQR01_10780): large subunit ribosomal protein L19 [K02884]
rplB (HQR01_11520): large subunit ribosomal protein L2 [K02886]
rplT (HQR01_06320): large subunit ribosomal protein L20 [K02887]
rplU (HQR01_00225): large subunit ribosomal protein L21 [K02888]
rplV (HQR01_11510): large subunit ribosomal protein L22 [K02890]
rplX (HQR01_11480): large subunit ribosomal protein L24 [K02895]
rpmA (HQR01_00220): large subunit ribosomal protein L27 [K02899]
rpmB (HQR01_05405): large subunit ribosomal protein L28 [K02902]
rpmC (HQR01_11495): large subunit ribosomal protein L29 [K02904]
rplC (HQR01_11535): large subunit ribosomal protein L3 [K02906]
rpmD (HQR01_11445): large subunit ribosomal protein L30 [K02907]
rpmE (HQR01_07415): large subunit ribosomal protein L31 [K02909]
rpmF (HQR01_02265): large subunit ribosomal protein L32 [K02911]
rpmG (HQR01_04765): large subunit ribosomal protein L33 [K02913]
rpmH (HQR01_13965): large subunit ribosomal protein L34 [K02914]
rpmI (HQR01_06315): large subunit ribosomal protein L35 [K02916]
rpmJ (HQR01_13890): large subunit ribosomal protein L36 [K02919]
rplD (HQR01_11530): large subunit ribosomal protein L4 [K02926]
rplE (HQR01_11475): large subunit ribosomal protein L5 [K02931]
rplF (HQR01_11460): large subunit ribosomal protein L6 [K02933]
rplL (HQR01_13150): large subunit ribosomal protein L7/L12 [K02935]
rplI (HQR01_10695): large subunit ribosomal protein L9 [K02939]
rpsA (HQR01_10860): small subunit ribosomal protein S1 [K02945]
rpsJ (HQR01_11540): small subunit ribosomal protein S10 [K02946]
rpsK (HQR01_11405): small subunit ribosomal protein S11 [K02948]
rpsL (HQR01_11560): small subunit ribosomal protein S12 [K02950]
rpsM (HQR01_11410): small subunit ribosomal protein S13 [K02952]
rpsN (HQR01_11470): small subunit ribosomal protein S14 [K02954]
rpsO (HQR01_14840): small subunit ribosomal protein S15 [K02956]
rpsP (HQR01_10815): small subunit ribosomal protein S16 [K02959]
rpsQ (HQR01_11490): small subunit ribosomal protein S17 [K02961]
rpsS (HQR01_11515): small subunit ribosomal protein S19 [K02965]
rpsB (HQR01_07315): small subunit ribosomal protein S2 [K02967]
rpsT (HQR01_14070): small subunit ribosomal protein S20 [K02968]
rpsC (HQR01_11505): small subunit ribosomal protein S3 [K02982]
rpsD (HQR01_09020): small subunit ribosomal protein S4 [K02986]
rpsE (HQR01_11450): small subunit ribosomal protein S5 [K02988]
rpsF (HQR01_10685): small subunit ribosomal protein S6 [K02990]
rpsG (HQR01_11555): small subunit ribosomal protein S7 [K02992]
rpsH (HQR01_11465): small subunit ribosomal protein S8 [K02994]
rpsI (HQR01_05560): small subunit ribosomal protein S9 [K02996]
